Phosphotransferase system (PTS) - Thermaerobacter marianensis
KEGG pathway tmr02060
Organism: Thermaerobacter marianensis (Prokaryotes > Bacteria > Clostridia > Thermaerobacter)
Derived from the reference map by orthology, which does not show that the pathway is active here.
Class: Environmental Information Processing > Membrane transport

Interactions and regulation (reference wiring, genes placed by orthology):
* Tmar_2036 [ptsI] activates Tmar_2035 [ptsH] by phosphorylation.
* Tmar_2035 [ptsH] activates Tmar_1698 [crr], Tmar_1696 [nagE] and the complex of Tmar_0583 [ulaA]/Tmar_1847 [ulaA] + Tmar_0581 [ulaC]/Tmar_1849 [ulaC] + Tmar_0582 [ulaB]/Tmar_1848 [ulaB] by phosphorylation.
* Tmar_1698 [crr] is linked to D-Glucose 6-phosphate (relation type not given).
* Tmar_1696 [nagE] is linked to N-Acetyl-D-glucosamine 6-phosphate (relation type not given).
* Tmar_1698 [crr] is linked to Maltose 6'-phosphate/D-Glucose 6-phosphate (relation type not given).
* Tmar_1698 [crr] is linked to Arbutin 6-phosphate/Salicin 6-phosphate/6-Phospho-beta-D-glucosyl-(1,4)-D-glucose (relation type not given).
* Tmar_1698 [crr] is linked to N-Acetylmuramic acid 6-phosphate (relation type not given).
* Tmar_1698 [crr] is linked to alpha,alpha'-Trehalose 6-phosphate (relation type not given).
* The complex of Tmar_0583 [ulaA]/Tmar_1847 [ulaA] + Tmar_0581 [ulaC]/Tmar_1849 [ulaC] + Tmar_0582 [ulaB]/Tmar_1848 [ulaB] is linked to L-Ascorbate 6-phosphate (relation type not given).
* D-Glucose is linked to Tmar_1698 [crr] (relation type not given).
* N-Acetyl-D-glucosamine is linked to Tmar_1696 [nagE] (relation type not given).
* Maltose/D-Glucose is linked to Tmar_1698 [crr] (relation type not given).
* Arbutin/Salicin/Cellobiose is linked to Tmar_1698 [crr] (relation type not given).
* alpha,alpha-Trehalose is linked to Tmar_1698 [crr] (relation type not given).
* N-Acetylmuramate is linked to Tmar_1698 [crr] (relation type not given).
* Ascorbate is linked to the complex of Tmar_0583 [ulaA]/Tmar_1847 [ulaA] + Tmar_0581 [ulaC]/Tmar_1849 [ulaC] + Tmar_0582 [ulaB]/Tmar_1848 [ulaB] (relation type not given).

Genes:
* Tmar_2036: phosphoenolpyruvate-protein phosphotransferase [K08483; EC 2.7.3.9]
* Tmar_2035: Phosphotransferase system, phosphocarrier protein HPr [K02784]
* Tmar_1698: PTS system, glucose subfamily, IIA subunit [K02777; EC 2.7.1.-]
* Tmar_1696: PTS system N-acetylglucosamine-specific IIC component; PTS system N-acetylglucosamine-specific IIB component, Glc family [K02804; EC 2.7.1.193]
* Tmar_0581: putative PTS IIA-like nitrogen-regulatory protein PtsN [K02821; EC 2.7.1.194]
* Tmar_1849: putative PTS IIA-like nitrogen-regulatory protein PtsN [K02821; EC 2.7.1.194]
* Tmar_0582: phosphotransferase system lactose/cellobiose-specific IIB subunit [K02822; EC 2.7.1.194]
* Tmar_1848: phosphotransferase system lactose/cellobiose-specific IIB subunit [K02822; EC 2.7.1.194]
* Tmar_0583: PTS system ascorbate-specific transporter subunit IIC [K03475]
* Tmar_1847: putative sugar-specific permease SgaT/UlaA [K03475]
